Taurine and hypotaurine metabolism - Thermotomaculum hydrothermale
KEGG pathway thyd00430
Organism: Thermotomaculum hydrothermale (Prokaryotes > Bacteria > Acidobacteriota > Thermotomaculum)
Derived from the reference map by orthology, which does not show that the pathway is active here.
Class: Metabolism > Metabolism of other amino acids

Phosphate acetyltransferase-acetate kinase pathway, acetyl-CoA => acetate (module M00579, complete in this genome)
1) Acetyl-CoA <=> Acetyl phosphate. Acetyl-CoA + Orthophosphate <=> CoA + Acetyl phosphate (R00230, EC 2.3.1.8). Catalysed by phosphate acetyltransferase: pta (TTHT_1192).
2) Acetyl phosphate <=> Acetate. ATP + Acetate <=> ADP + Acetyl phosphate (R00315, EC 2.7.2.1). Catalysed by acetate kinase: ackA (TTHT_0874).

Further reactions
  L-Glutamate => 2-Oxoglutarate. L-Glutamate + NAD+ + H2O <=> 2-Oxoglutarate + Ammonia + NADH + H+ (R00243, EC 1.4.1.2). Catalysed by glutamate dehydrogenase: gdhA (TTHT_0172).
  L-Alanine <=> Pyruvate. L-Alanine + NAD+ + H2O <=> Pyruvate + Ammonia + NADH + H+ (R00396, EC 1.4.1.1). Catalysed by alanine dehydrogenase: ald (TTHT_0879).

Modules complete in this genome
  Phosphate acetyltransferase-acetate kinase pathway, acetyl-CoA => acetate (M00579)
